Organism: Shewanella insulae. Proteins placed by automatic annotation (unreviewed entries).

Sub-pathway: L-cysteine from L-serine
Step 2 of 2: cysteine synthase (EC 2.5.1.47). Genes: cysK (GNT65_10655, A0A6L7HXS4)
  O-acetyl-L-serine + hydrogen sulfide = L-cysteine + acetate [RHEA:14829]

Pathway: L-cysteine biosynthesis (amino-acid biosynthesis) in Shewanella insulae.
